Alpha-ribazole biosynthesis in Streptomyces calidiresistens

Class: Nucleoside biosynthesis. Proteins placed by automatic annotation (unreviewed entries).

Sub-pathway: alpha-ribazole from 5,6-dimethylbenzimidazole
Step 1 of 2: nicotinate-nucleotide--dimethylbenzimidazole phosphoribosyltransferase (EC 2.4.2.21). Genes: cobT (FOE67_14395, A0A7W3T4B9), FOE67_18395 (A0A7W3T5R4)
  5,6-dimethylbenzimidazole + nicotinate beta-D-ribonucleotide = alpha-ribazole 5'-phosphate + nicotinate + H(+) [RHEA:11196]
